A KEGG organism pathway
Organism: Klebsiella aerogenes KCTC 2190 (Prokaryotes > Bacteria > Enterobacteria > Klebsiella)
Genes are placed on KEGG's reference pathway by orthology. The organism may not use every step.

[Genes]
  rpoB (EAE_08125): DNA-directed RNA polymerase subunit beta [K03043; EC 2.7.7.6]
  EAE_08130: DNA-directed RNA polymerase subunit beta' [K03046; EC 2.7.7.6]
  EAE_04830: DNA-directed RNA polymerase subunit alpha [K03040; EC 2.7.7.6]
  rpoZ (EAE_06440): DNA-directed RNA polymerase subunit omega [K03060; EC 2.7.7.6]

This pathway is RNA polymerase - Klebsiella aerogenes KCTC 2190.
KEGG pathway eae03020
Class: Genetic Information Processing > Transcription
